# Lysine degradation - Glaciimonas sp. PAMC28666
KEGG pathway glc00310
Organism: Glaciimonas sp. PAMC28666 (Prokaryotes > Bacteria > Betaproteobacteria > Glaciimonas)
Genes are placed on KEGG's reference pathway by orthology. The organism may not use every step.
Class: Metabolism > Amino acid metabolism

Reactions:
- 5-Oxopentanoate <=> Glutarate. 5-Oxopentanoate + NAD+ + H2O <=> Glutarate + NADH + H+ (R02401, EC 1.2.1.20). Catalysed by succinate-semialdehyde dehydrogenase / glutarate-semialdehyde dehydrogenase: gabD (JQN73_08485).
- Glutaryl-CoA => Crotonoyl-CoA. Glutaryl-CoA + Electron-transferring flavoprotein <=> Crotonoyl-CoA + Reduced electron-transferring flavoprotein + CO2 (R02488, EC 1.3.8.6). Catalysed by glutaryl-CoA dehydrogenase: JQN73_16715, JQN73_21790.
- Crotonoyl-CoA => (S)-3-Hydroxybutanoyl-CoA. (S)-3-Hydroxybutanoyl-CoA <=> Crotonoyl-CoA + H2O (R03026, EC 4.2.1.17). Catalysed by enoyl-CoA hydratase: JQN73_11845.
- (S)-3-Hydroxybutanoyl-CoA <=> Acetoacetyl-CoA. (S)-3-Hydroxybutanoyl-CoA + NAD+ <=> Acetoacetyl-CoA + NADH + H+ (R01975, EC 1.1.1.35). Catalysed by 3-hydroxyacyl-CoA dehydrogenase: JQN73_16875.
- Acetoacetyl-CoA => Acetyl-CoA. 2 Acetyl-CoA <=> CoA + Acetoacetyl-CoA (R00238, EC 2.3.1.9). Catalysed by acetyl-CoA C-acetyltransferase: JQN73_03230, JQN73_09045, JQN73_12590, JQN73_12760, JQN73_12765, JQN73_16800, JQN73_21765.
- L-Lysine <=> D-Lysine (R00460, EC 5.1.1.10). Catalysed by amino-acid racemase: JQN73_06275.
- Delta1-Piperideine-2-carboxylate => L-Pipecolate. L-Pipecolate + NADP+ <=> Delta1-Piperideine-2-carboxylate + NADPH + H+ (R02203, EC 1.5.1.1). Catalysed by 1-piperideine-2-carboxylate/1-pyrroline-2-carboxylate reductase [NAD(P)H]: JQN73_04585.
- L-2-Aminoadipate 6-semialdehyde <=> L-2-Aminoadipate (R13037). Catalysed by L-aminoadipate-semialdehyde dehydrogenase: JQN73_21620.
- [Dihydrolipoyllysine-residue succinyltransferase] S-glutaryldihydrolipoyllysine => Glutaryl-CoA. Glutaryl-CoA + Enzyme N6-(dihydrolipoyl)lysine <=> CoA + [Dihydrolipoyllysine-residue succinyltransferase] S-glutaryldihydrolipoyllysine (R02571, EC 2.3.1.61). Catalysed by 2-oxoglutarate dehydrogenase E2 component (dihydrolipoamide succinyltransferase): odhB (JQN73_19980).
- Enzyme N6-(dihydrolipoyl)lysine => Enzyme N6-(lipoyl)lysine. Enzyme N6-(dihydrolipoyl)lysine + NAD+ <=> Enzyme N6-(lipoyl)lysine + NADH + H+ (R07618, EC 1.8.1.4). Catalysed by dihydrolipoyl dehydrogenase: lpdA (JQN73_13630), lpdA (JQN73_19985).
- D-Lysine <=> 6-Amino-2-oxohexanoate. D-Lysine + 2-Oxo acid <=> 6-Amino-2-oxohexanoate + D-Amino acid (R02851, EC 2.6.1.21). Catalysed by D-alanine transaminase: JQN73_07835.
- Delta1-Piperideine-2-carboxylate => L-Pipecolate. L-Pipecolate + NAD+ <=> Delta1-Piperideine-2-carboxylate + NADH + H+ (R02201, EC 1.5.1.1). Catalysed by 1-piperideine-2-carboxylate/1-pyrroline-2-carboxylate reductase [NAD(P)H]: JQN73_04585.
